RNA processing > RNA modification > N6-threonylcarbamoylation > KEOPS/EKC threonylcarbamoyl-AMP synthase complex > component BUD32
Lactuca sativa, MapMan bin assignment (PLAZA 5.0)

Identifier: 16.5.2.2.2
Parent bin: RNA processing > RNA modification > N6-threonylcarbamoylation > KEOPS/EKC threonylcarbamoyl-AMP synthase complex

Genes assigned to this bin (2):
- Lsat_1_v5_gn_3_83521
- Lsat_1_v5_gn_5_186200
